# Chromatin organisation > post-translational histone modification > histone lysine methylation > class-I histone methyltransferase activities > PRC2 histone methylation complex > associated protein factors > chromatin-silencing modulator (BLI)

Organism: Eucalyptus grandis
Source: MapMan bin assignment (PLAZA 5.0)

Genes assigned to this bin (1):
- LOC104456067 (protein BLISTER)

Identifier: 12.3.3.2.1.2.3
Parent bin: Chromatin organisation > post-translational histone modification > histone lysine methylation > class-I histone methyltransferase activities > PRC2 histone methylation complex > associated protein factors
